Organism: Kingella potus. Proteins placed by automatic annotation (unreviewed entries).

Sub-pathway: AMP from ADP
Step 1 of 1: adenylate kinase (EC 2.7.4.3). Genes: adk (NCTC13336_02307, A0A377R747)
  AMP + ATP = 2 ADP [RHEA:12973]

Sub-pathway: AMP from adenine
Step 1 of 1: adenine phosphoribosyltransferase (EC 2.4.2.7). Genes: apt (NCTC13336_02318, A0A377R4J5)
  AMP + diphosphate = 5-phospho-alpha-D-ribose 1-diphosphate + adenine [RHEA:16609]

Pathway: AMP biosynthesis via salvage pathway (purine metabolism) in Kingella potus.
